Oxidative phosphorylation in Persicimonas caeni

Class: Energy metabolism. Proteins placed by automatic annotation (unreviewed entries).

Member: cytochrome-c oxidase (EC 7.1.1.9). Genes: ctaD (FIV42_03595, A0A4Y6PNJ5), ctaD (FIV42_06760, A0A4Y6PQE6), ccoN (FIV42_23920, A0A4Y6PZS2)
  4 Fe(II)-[cytochrome c] + O2 + 8 H(+)(in) = 4 Fe(III)-[cytochrome c] + 2 H2O + 4 H(+)(out) [RHEA:11436]
Other members. Genes: FIV42_23830 (A0A4Y6Q347)
